Organism: Dioscorea dumetorum
Source: MapMan bin assignment (PLAZA 5.0)

Genes assigned to this bin (3):
- DDU693G0533
- DDU256G0736
- DDU679G0012

MapMan bin: Protein translocation > mitochondrion > inner mitochondrion membrane TIM translocation system > component Pam18
Identifier: 23.2.3.2
Parent bin: Protein translocation > mitochondrion > inner mitochondrion membrane TIM translocation system
